Peptidoglycan biosynthesis - Dehalobacter sp. CF
KEGG pathway dec00550
Organism: Dehalobacter sp. CF (Prokaryotes > Bacteria > Clostridia > Dehalobacter)
The steps and any description are KEGG's general ones. This genome's genes are matched to them by orthology.
Class: Metabolism > Glycan biosynthesis and metabolism

Reactions
UDP-N-acetyl-alpha-D-glucosamine => UDP-N-acetyl-3-(1-carboxyvinyl)-D-glucosamine. Phosphoenolpyruvate + UDP-N-acetyl-alpha-D-glucosamine <=> UDP-N-acetyl-3-(1-carboxyvinyl)-D-glucosamine + Orthophosphate (R00660, EC 2.5.1.7). Catalysed by UDP-N-acetylglucosamine 1-carboxyvinyltransferase: DCF50_p1489, DCF50_p2868.
UDP-N-acetyl-3-(1-carboxyvinyl)-D-glucosamine => UDP-N-acetylmuramate. UDP-N-acetylmuramate + NAD+ <=> UDP-N-acetyl-3-(1-carboxyvinyl)-D-glucosamine + NADH + H+ (R03191, EC 1.3.1.98). Catalysed by UDP-N-acetylmuramate dehydrogenase: DCF50_p1490.
UDP-N-acetylmuramate => UDP-N-acetylmuramoyl-L-alanine. ATP + UDP-N-acetylmuramate + L-Alanine <=> ADP + Orthophosphate + UDP-N-acetylmuramoyl-L-alanine (R03193, EC 6.3.2.8). Catalysed by UDP-N-acetylmuramate--alanine ligase: DCF50_p1837.
UDP-N-acetylmuramoyl-L-alanine => UDP-N-acetylmuramoyl-L-alanyl-D-glutamate. ATP + UDP-N-acetylmuramoyl-L-alanine + D-Glutamate <=> ADP + Orthophosphate + UDP-N-acetylmuramoyl-L-alanyl-D-glutamate (R02783, EC 6.3.2.9). Catalysed by UDP-N-acetylmuramoylalanine--D-glutamate ligase: DCF50_p1493.
UDP-N-acetylmuramoyl-L-alanyl-gamma-D-glutamyl-L-lysine + D-Alanyl-D-alanine => UDPMurNAc(oyl-L-Ala-D-gamma-Glu-L-Lys-D-Ala-D-Ala). ATP + UDP-N-acetylmuramoyl-L-alanyl-gamma-D-glutamyl-L-lysine + D-Alanyl-D-alanine <=> ADP + Orthophosphate + UDPMurNAc(oyl-L-Ala-D-gamma-Glu-L-Lys-D-Ala-D-Ala) (R04573, EC 6.3.2.10). Catalysed by UDP-N-acetylmuramoyl-tripeptide--D-alanyl-D-alanine ligase: DCF50_p1495.
UDPMurNAc(oyl-L-Ala-D-gamma-Glu-L-Lys-D-Ala-D-Ala) + di-trans,poly-cis-Undecaprenyl phosphate => MurAc(oyl-L-Ala-D-gamma-Glu-L-Lys-D-Ala-D-Ala)-diphospho-undecaprenol. UDPMurNAc(oyl-L-Ala-D-gamma-Glu-L-Lys-D-Ala-D-Ala) + di-trans,poly-cis-Undecaprenyl phosphate <=> UMP + MurAc(oyl-L-Ala-D-gamma-Glu-L-Lys-D-Ala-D-Ala)-diphospho-undecaprenol (R05629, EC 2.7.8.13). Catalysed by phospho-N-acetylmuramoyl-pentapeptide-transferase: DCF50_p1494.
MurAc(oyl-L-Ala-D-gamma-Glu-L-Lys-D-Ala-D-Ala)-diphospho-undecaprenol => Undecaprenyl-diphospho-N-acetylmuramoyl-(N-acetylglucosamine)-L-alanyl-gamma-D-glutamyl-L-lysyl-D-alanyl-D-alanine. MurAc(oyl-L-Ala-D-gamma-Glu-L-Lys-D-Ala-D-Ala)-diphospho-undecaprenol + UDP-N-acetyl-alpha-D-glucosamine <=> Undecaprenyl-diphospho-N-acetylmuramoyl-(N-acetylglucosamine)-L-alanyl-gamma-D-glutamyl-L-lysyl-D-alanyl-D-alanine + UDP (R05662, EC 2.4.1.227). Catalysed by UDP-N-acetylglucosamine--N-acetylmuramyl-(pentapeptide) pyrophosphoryl-undecaprenol N-acetylglucosamine transferase: DCF50_p1491.
Undecaprenyl-diphospho-N-acetylmuramoyl-(N-acetylglucosamine)-L-alanyl-gamma-D-glutamyl-L-lysyl-D-alanyl-D-alanine => Undecaprenyl-diphospho-N-acetylmuramoyl-(N-acetylglucosamine)-L-alanyl-D-isoglutaminyl-L-lysyl-D-alanyl-D-alanine. ATP + Undecaprenyl-diphospho-N-acetylmuramoyl-(N-acetylglucosamine)-L-alanyl-gamma-D-glutamyl-L-lysyl-D-alanyl-D-alanine + Ammonia <=> ADP + Orthophosphate + Undecaprenyl-diphospho-N-acetylmuramoyl-(N-acetylglucosamine)-L-alanyl-D-isoglutaminyl-L-lysyl-D-alanyl-D-alanine (R05030, EC 6.3.5.13). Catalysed by lipid II isoglutaminyl synthase (glutamine-hydrolysing): DCF50_p1636; lipid II isoglutaminyl synthase (glutamine-hydrolysing): DCF50_p1637.
UDP-N-acetylmuramoyl-L-alanyl-D-glutamate => UDP-N-acetylmuramoyl-L-alanyl-gamma-D-glutamyl-meso-2,6-diaminopimelate. ATP + UDP-N-acetylmuramoyl-L-alanyl-D-glutamate + meso-2,6-Diaminoheptanedioate <=> ADP + Orthophosphate + UDP-N-acetylmuramoyl-L-alanyl-gamma-D-glutamyl-meso-2,6-diaminopimelate (R02788, EC 6.3.2.13). Catalysed by UDP-N-acetylmuramoyl-L-alanyl-D-glutamate--2,6-diaminopimelate ligase: DCF50_p1496.
UDP-N-acetylmuramoyl-L-alanyl-gamma-D-glutamyl-meso-2,6-diaminopimelate + D-Alanyl-D-alanine => UDP-N-acetylmuramoyl-L-alanyl-D-glutamyl-6-carboxy-L-lysyl-D-alanyl-D-alanine. ATP + UDP-N-acetylmuramoyl-L-alanyl-gamma-D-glutamyl-meso-2,6-diaminopimelate + D-Alanyl-D-alanine <=> ADP + Orthophosphate + UDP-N-acetylmuramoyl-L-alanyl-D-glutamyl-6-carboxy-L-lysyl-D-alanyl-D-alanine (R04617, EC 6.3.2.10). Catalysed by UDP-N-acetylmuramoyl-tripeptide--D-alanyl-D-alanine ligase: DCF50_p1495.
UDP-N-acetylmuramoyl-L-alanyl-D-glutamyl-6-carboxy-L-lysyl-D-alanyl-D-alanine + di-trans,poly-cis-Undecaprenyl phosphate => Undecaprenyl-diphospho-N-acetylmuramoyl-L-alanyl-D-glutamyl-meso-2,6-diaminopimeloyl-D-alanyl-D-alanine. UDP-N-acetylmuramoyl-L-alanyl-D-glutamyl-6-carboxy-L-lysyl-D-alanyl-D-alanine + di-trans,poly-cis-Undecaprenyl phosphate <=> UMP + Undecaprenyl-diphospho-N-acetylmuramoyl-L-alanyl-D-glutamyl-meso-2,6-diaminopimeloyl-D-alanyl-D-alanine (R05630, EC 2.7.8.13). Catalysed by phospho-N-acetylmuramoyl-pentapeptide-transferase: DCF50_p1494.
Undecaprenyl-diphospho-N-acetylmuramoyl-L-alanyl-D-glutamyl-meso-2,6-diaminopimeloyl-D-alanyl-D-alanine => Undecaprenyl-diphospho-N-acetylmuramoyl-(N-acetylglucosamine)-L-alanyl-D-glutamyl-meso-2,6-diaminopimeloyl-D-alanyl-D-alanine. Undecaprenyl-diphospho-N-acetylmuramoyl-L-alanyl-D-glutamyl-meso-2,6-diaminopimeloyl-D-alanyl-D-alanine + UDP-N-acetyl-alpha-D-glucosamine <=> Undecaprenyl-diphospho-N-acetylmuramoyl-(N-acetylglucosamine)-L-alanyl-D-glutamyl-meso-2,6-diaminopimeloyl-D-alanyl-D-alanine + UDP (R05032, EC 2.4.1.227). Catalysed by UDP-N-acetylglucosamine--N-acetylmuramyl-(pentapeptide) pyrophosphoryl-undecaprenol N-acetylglucosamine transferase: DCF50_p1491.
UDP-N-acetyl-3-(1-carboxyvinyl)-D-glucosamine => UDP-N-acetylmuramate. UDP-N-acetylmuramate + NADP+ <=> UDP-N-acetyl-3-(1-carboxyvinyl)-D-glucosamine + NADPH + H+ (R03192, EC 1.3.1.98). Catalysed by UDP-N-acetylmuramate dehydrogenase: DCF50_p1490.
D-Alanine <=> D-Alanyl-D-alanine. ATP + 2 D-Alanine <=> ADP + Orthophosphate + D-Alanyl-D-alanine (R01150, EC 6.3.2.4). Catalysed by D-alanine-D-alanine ligase: DCF50_p670.
di-trans,poly-cis-Undecaprenol => di-trans,poly-cis-Undecaprenyl phosphate. ATP + di-trans,poly-cis-Undecaprenol <=> ADP + di-trans,poly-cis-Undecaprenyl phosphate (R05626, EC 2.7.1.66). Catalysed by undecaprenol kinase: DCF50_p2551.
trans,trans-Farnesyl diphosphate => di-trans,poly-cis-Undecaprenyl diphosphate. trans,trans-Farnesyl diphosphate + 8 Isopentenyl diphosphate <=> di-trans,poly-cis-Undecaprenyl diphosphate + 8 Diphosphate (R06447, EC 2.5.1.31). Catalysed by undecaprenyl diphosphate synthase: DCF50_p1739, DCF50_p2097.
di-trans,poly-cis-Undecaprenyl diphosphate => di-trans,poly-cis-Undecaprenyl phosphate. di-trans,poly-cis-Undecaprenyl diphosphate + H2O <=> di-trans,poly-cis-Undecaprenyl phosphate + Orthophosphate (R05627, EC 3.6.1.27). Catalysed by undecaprenyl-diphosphatase: DCF50_p940.

Other genes on the map
DCF50_p1954: Multimodular transpeptidase-transglycosylase [K05366; EC 2.4.99.28, 3.4.16.4]
DCF50_p1048: Cell division protein FtsW [K03588; EC 2.4.99.28]
DCF50_p1492: Stage V sporulation protein E [K03588; EC 2.4.99.28]
DCF50_p2182: Cell division protein FtsW [K03588; EC 2.4.99.28]
DCF50_p2610: Rod shape-determining protein RodA [K05837; EC 2.4.99.28]
DCF50_p2613: Penicillin-binding protein 2 (PBP-2) [K05515; EC 3.4.16.4]
DCF50_p1497: Stage V sporulation protein D (Sporulation-specific penicillin-binding protein) [K08384]
DCF50_p645: Cell division protein FtsI [K08384]
DCF50_p2181: Cell division protein FtsI [K05364]
DCF50_p2074: D-alanyl-D-alanine carboxypeptidase [K07258; EC 3.4.16.4]
DCF50_p538: D-alanyl-D-alanine carboxypeptidase [K07258; EC 3.4.16.4]
DCF50_p1838: D-alanyl-D-alanine carboxypeptidase [K07260; EC 3.4.17.14]
